Lipoprotein biosynthesis (N-acyl transfer) in Devosia enhydra

Class: Protein modification. Proteins placed by automatic annotation (unreviewed entries).

Member: apolipoprotein N-acyltransferase (EC 2.3.1.269). Genes: lnt (SAMN02983003_2272, A0A1K2HY99)
  N-terminal S-1,2-diacyl-sn-glyceryl-L-cysteinyl-[lipoprotein] + a glycerophospholipid = N-acyl-S-1,2-diacyl-sn-glyceryl-L-cysteinyl-[lipoprotein] + a 2-acyl-sn-glycero-3-phospholipid + H(+) [RHEA:48228]
